A KEGG organism pathway
Organism: Sesamum indicum (sesame) (Eukaryotes > Plants > Eudicots > Sesame family)
Genes are placed on KEGG's reference pathway by orthology. The organism may not use every step.

Reactions
* Pelargonidin => Pelargonidin 3-O-glucoside. Pelargonidin + UDP-glucose <=> Pelargonidin 3-O-glucoside + UDP (R06534, EC 2.4.1.115). Catalysed by anthocyanidin 3-O-glucosyltransferase: 105155667, 105162857.
* Pelargonidin 3-O-glucoside => Pelargonidin 3-O-(6-caffeoyl-beta-D-glucoside). Pelargonidin 3-O-glucoside + Caffeoyl-CoA <=> Pelargonidin 3-O-(6-caffeoyl-beta-D-glucoside) + CoA (R07873, EC 2.3.1.215). Catalysed by anthocyanidin 3-O-glucoside 6''-O-acyltransferase: 105162663.
* Pelargonin => Pelargonidin 3-O-(6-caffeoyl-beta-D-glucoside) 5-O-beta-D-glucoside. Pelargonin + Caffeoyl-CoA <=> Pelargonidin 3-O-(6-caffeoyl-beta-D-glucoside) 5-O-beta-D-glucoside + CoA (R07876, EC 2.3.1.215). Catalysed by anthocyanidin 3-O-glucoside 6''-O-acyltransferase: 105162663.
* Pelargonidin 3-O-glucoside => Pelargonidin 3-(6-p-coumaroyl)glucoside. Pelargonidin 3-O-glucoside + p-Coumaroyl-CoA <=> Pelargonidin 3-(6-p-coumaroyl)glucoside + CoA (R07927, EC 2.3.1.215). Catalysed by anthocyanidin 3-O-glucoside 6''-O-acyltransferase: 105162663.
* Cyanidin => Cyanidin 3-O-glucoside. Cyanidin + UDP-glucose <=> Cyanidin 3-O-glucoside + UDP (R06535, EC 2.4.1.115). Catalysed by anthocyanidin 3-O-glucosyltransferase: 105155667, 105162857.
* Cyanidin 3-O-glucoside => Cyanidin 3-O-(6-O-p-coumaroyl)glucoside. Cyanidin 3-O-glucoside + p-Coumaroyl-CoA <=> Cyanidin 3-O-(6-O-p-coumaroyl)glucoside + CoA (R06544, EC 2.3.1.215). Catalysed by anthocyanidin 3-O-glucoside 6''-O-acyltransferase: 105162663.
* Cyanidin 3,5-O-diglucoside => Cyanidin 3-O-(6-O-p-coumaroyl)glucoside-5-O-glucoside. Cyanidin 3,5-O-diglucoside + p-Coumaroyl-CoA <=> Cyanidin 3-O-(6-O-p-coumaroyl)glucoside-5-O-glucoside + CoA (R06545, EC 2.3.1.215). Catalysed by anthocyanidin 3-O-glucoside 6''-O-acyltransferase: 105162663.
* Cyanidin 3-O-glucoside => Cyanidin 3-(6-p-caffeoyl)glucoside. Cyanidin 3-O-glucoside + Caffeoyl-CoA <=> Cyanidin 3-(6-p-caffeoyl)glucoside + CoA (R07928, EC 2.3.1.215). Catalysed by anthocyanidin 3-O-glucoside 6''-O-acyltransferase: 105162663.
* Delphinidin => Delphinidin 3-O-glucoside. Delphinidin + UDP-glucose <=> Delphinidin 3-O-glucoside + UDP (R06536, EC 2.4.1.115). Catalysed by anthocyanidin 3-O-glucosyltransferase: 105155667, 105162857.
* Delphinidin 3-O-glucoside => Delphinidin 3-O-(6-caffeoyl-beta-D-glucoside). Delphinidin 3-O-glucoside + Caffeoyl-CoA <=> Delphinidin 3-O-(6-caffeoyl-beta-D-glucoside) + CoA (R07926, EC 2.3.1.215). Catalysed by anthocyanidin 3-O-glucoside 6''-O-acyltransferase: 105162663.
* Delphinidin 3-O-glucoside => Delphinidin 3-(6-p-coumaroyl)glucoside. Delphinidin 3-O-glucoside + p-Coumaroyl-CoA <=> Delphinidin 3-(6-p-coumaroyl)glucoside + CoA (R07929, EC 2.3.1.215). Catalysed by anthocyanidin 3-O-glucoside 6''-O-acyltransferase: 105162663.

This pathway is Anthocyanin biosynthesis - Sesamum indicum (sesame).
KEGG pathway sind00942
Class: Metabolism > Biosynthesis of other secondary metabolites
